MapMan bin: Chromatin organisation > DNA methylation > RNA-independent DNA methylation > ASI1-AIPP1-EDM2 chromatin silencing regulator complex > component AIPP1/EDM3
Species: Amborella trichopoda
Database: MapMan bin assignment (PLAZA 5.0)
Identifier: 12.5.2.5.2
Parent bin: Chromatin organisation > DNA methylation > RNA-independent DNA methylation > ASI1-AIPP1-EDM2 chromatin silencing regulator complex

Genes assigned to this bin (2):
- ATR0665G008
- ATR0665G504
